L-proline biosynthesis in Cuspidothrix issatschenkoi CHARLIE-1

Class: Amino-acid biosynthesis. Proteins placed by automatic annotation (unreviewed entries).

Sub-pathway: L-glutamate 5-semialdehyde from L-glutamate
Step 1 of 2: glutamate 5-kinase (EC 2.7.2.11). Genes: proB (CUN59_12245, A0A2S6CTD6)
  L-glutamate + ATP = L-glutamyl 5-phosphate + ADP [RHEA:14877]
Step 2 of 2: glutamate-5-semialdehyde dehydrogenase (EC 1.2.1.41). Genes: proA (CUN59_19740, A0A2S6CPG9), proA (CUN59_14035, A0A2S6CSZ7)
  L-glutamate 5-semialdehyde + phosphate + NADP(+) = L-glutamyl 5-phosphate + NADPH + H(+) [RHEA:19541]

Sub-pathway: L-proline from L-glutamate 5-semialdehyde
Step 1 of 1: pyrroline-5-carboxylate reductase (EC 1.5.1.2). Genes: proC (CUN59_19460, A0A2S6CPT0)
  L-proline + NADP(+) = (S)-1-pyrroline-5-carboxylate + NADPH + 2 H(+) [RHEA:14109]
  L-proline + NAD(+) = (S)-1-pyrroline-5-carboxylate + NADH + 2 H(+) [RHEA:14105]
